tRNA modification in Alloacidobacterium dinghuense 4Y35

Genome GCF_014274465.1 (Acidobacteriota); 37 of 67 orthologous groups present.

- DusA, tRNA-dihydrouridine synthase (COG0042; EC 1.3.1.91): H7849_RS02060 (WP_186743762.1, 376 aa)
  (1) 5,6-dihydrouridine(20) in tRNA + NADP(+) = uridine(20) in tRNA + NADPH + H(+). (2) 5,6-dihydrouridine(20) in tRNA + NAD(+) = uridine(20) in tRNA + NADH + H(+)
- MiaA, tRNA A37 N6-isopentenylltransferase MiaA (COG0324; EC 2.5.1.75): H7849_RS20215 (WP_251106376.1, 322 aa)
  adenosine(37) in tRNA + dimethylallyl diphosphate = N(6)-dimethylallyladenosine(37) in tRNA + diphosphate
- MiaB, tRNA A37 methylthiotransferase MiaB (COG0621; EC 2.8.4.3): H7849_RS00765 (WP_186747058.1, 497 aa), H7849_RS08915 (WP_186747341.1, 454 aa), H7849_RS23325 (WP_186742880.1, 443 aa)
  N(6)-dimethylallyladenosine(37) in tRNA + (sulfur carrier)-SH + AH2 + 2 S-adenosyl-L-methionine = 2-methylsulfanyl-N(6)-dimethylallyladenosine(37) in tRNA + (sulfur carrier)-H + 5'-deoxyadenosine + L-methionine + A + S-adenosyl-L-homocysteine + 2 H(+)
- TsaB, tRNA A37 threonylcarbamoyladenosine modification protein TsaB (COG1214): H7849_RS01060 (WP_186743596.1, 220 aa)
- TsaC, tRNA A37 threonylcarbamoyladenosine synthetase subunit TsaC/SUA5/YrdC (COG0009; EC 2.7.7.87): H7849_RS03740 (WP_186744250.1, 214 aa), H7849_RS11040 (WP_186746500.1, 355 aa)
  L-threonine + hydrogencarbonate + ATP = L-threonylcarbamoyladenylate + diphosphate + H2O
- TsaD, tRNA A37 threonylcarbamoyltransferase TsaD (COG0533; EC 2.3.1.234): H7849_RS01915 (WP_186743735.1, 382 aa)
  L-threonylcarbamoyladenylate + adenosine(37) in tRNA = N(6)-L-threonylcarbamoyladenosine(37) in tRNA + AMP + H(+)
- TsaE, tRNA A37 threonylcarbamoyladenosine biosynthesis protein TsaE (COG0802): H7849_RS25430 (WP_186743241.1, 158 aa)
- TrmD, tRNA G37 N-methylase TrmD (COG0336; EC 2.1.1.228): H7849_RS26175 (WP_186743374.1, 270 aa)
  guanosine(37) in tRNA + S-adenosyl-L-methionine = N(1)-methylguanosine(37) in tRNA + S-adenosyl-L-homocysteine + H(+)
- MnmA, tRNA U34 2-thiouridine synthase MnmA/TrmU, contains the PP-loop ATPase domain (COG0482; EC 2.8.1.13): H7849_RS04950 (WP_186744643.1, 372 aa)
  S-sulfanyl-L-cysteinyl-[protein] + uridine(34) in tRNA + AH2 + ATP = 2-thiouridine(34) in tRNA + L-cysteinyl-[protein] + A + AMP + diphosphate + H(+)
- MnmE, tRNA U34 5-carboxymethylaminomethyl modifying GTPase MnmE/TrmE (COG0486): H7849_RS21380 (WP_251106392.1, 467 aa)
- MnmG, tRNA U34 5-carboxymethylaminomethyl modifying enzyme MnmG/GidA (COG0445): H7849_RS22355 (WP_186742666.1, 689 aa)
- PcnB, tRNA nucleotidyltransferase/poly(A) polymerase (COG0617; EC 2.7.7.72): H7849_RS01920 (WP_186743736.1, 460 aa), H7849_RS07420 (WP_186745358.1, 621 aa)
  a tRNA precursor + 2 CTP + ATP = a tRNA with a 3' CCA end + 3 diphosphate
- QueA, S-adenosylmethionine:tRNA-ribosyltransferase-isomerase (queuine synthetase) (COG0809; EC 2.4.99.17): H7849_RS04760 (WP_186744585.1, 358 aa)
  7-aminomethyl-7-carbaguanosine(34) in tRNA + S-adenosyl-L-methionine = epoxyqueuosine(34) in tRNA + adenine + L-methionine + 2 H(+)
- QueC, 7-cyano-7-deazaguanine synthase (queuosine biosynthesis) (COG0603; EC 6.3.4.20): H7849_RS05250 (WP_186744739.1, 229 aa)
  7-carboxy-7-carbaguanine + NH4(+) + 2 ATP = 7-cyano-7-carbaguanine + 2 AMP + 2 diphosphate + 2 H(+)
- QueD, 6-pyruvoyl-tetrahydropterin synthase (COG0720; EC 4.1.2.50): H7849_RS04465 (WP_186744478.1, 125 aa), H7849_RS05360 (WP_186744769.1, 136 aa), H7849_RS05365 (WP_186744770.1, 142 aa)
  7,8-dihydroneopterin 3'-triphosphate + H2O = 6-carboxy-5,6,7,8-tetrahydropterin + triphosphate + acetaldehyde + 2 H(+)
- QueE, 7-carboxy-7-deazaguanine synthase NrdG/QueE (COG0602; EC:4.3.99.3): H7849_RS04470 (WP_186744480.1, 226 aa)
  6-carboxy-5,6,7,8-tetrahydropterin + H(+) = 7-carboxy-7-carbaguanine + NH4(+)
- QueFC, NADPH-dependent 7-cyano-7-deazaguanine reductase QueF, C-terminal domain (COG0780; EC 1.7.1.13): H7849_RS03185 (WP_186747146.1, 135 aa)
  7-aminomethyl-7-carbaguanine + 2 NADP(+) = 7-cyano-7-carbaguanine + 2 NADPH + 3 H(+)
- QueG, Epoxyqueuosine reductase QueG (queuosine biosynthesis) (COG1600; EC 1.17.99.6): H7849_RS03250 (WP_186744099.1, 371 aa)
  epoxyqueuosine(34) in tRNA + AH2 = queuosine(34) in tRNA + A + H2O
- Gcd14, tRNA A58 N-methylase Trm61 (COG2519; EC 2.1.1.220): H7849_RS22185 (WP_251106410.1, 357 aa)
  adenosine(58) in tRNA + S-adenosyl-L-methionine = N(1)-methyladenosine(58) in tRNA + S-adenosyl-L-homocysteine + H(+)
- SpoU, tRNA G18 (ribose-2'-O)-methylase SpoU (COG0566; EC 2.1.1.34): H7849_RS03735 (WP_186744248.1, 271 aa), H7849_RS04650 (WP_186744548.1, 263 aa)
  guanosine(18) in tRNA + S-adenosyl-L-methionine = 2'-O-methylguanosine(18) in tRNA + S-adenosyl-L-homocysteine + H(+)
- TadA, tRNA(Arg) A34 adenosine deaminase TadA (COG0590; EC 3.5.4.33): H7849_RS07425 (WP_186745360.1, 159 aa), H7849_RS09415 (WP_186745974.1, 149 aa), H7849_RS15550 (WP_186740503.1, 148 aa)
  adenosine(34) in tRNA + H2O + H(+) = inosine(34) in tRNA + NH4(+)
- RluF, tRNA(Tyr)-35 pseudouridylate synthase RluF (COG1187): H7849_RS24405 (WP_186743057.1, 291 aa)
- Tgt, Queuine/archaeosine tRNA-ribosyltransferase (COG0343; EC 2.4.2.29): H7849_RS20935 (WP_186742207.1, 377 aa)
  7-aminomethyl-7-carbaguanine + guanosine(34) in tRNA = 7-aminomethyl-7-carbaguanosine(34) in tRNA + guanine
- TilS, tRNA(Ile)-lysidine synthase TilS/MesJ or tRNA-C32 2-thiocytidine synthase TtcA (COG0037; EC 6.3.4.19;EC 2.8.1.-): H7849_RS01900 (WP_186743732.1, 458 aa)
  cytidine(34) in tRNA(Ile2) + L-lysine + ATP = lysidine(34) in tRNA(Ile2) + AMP + diphosphate + H(+)
- Trm4, tRNA-C34 or C48 C5-methylase Trm4/Trm9 (COG0144; EC:2.1.1.229;EC 2.1.1.-): H7849_RS24525 (WP_186743079.1, 451 aa)
  5-(carboxymethyl)uridine(34) in tRNA + S-adenosyl-L-methionine = 5-(2-methoxy-2-oxoethyl)uridine(34) in tRNA + S-adenosyl-L-homocysteine
- TrmA, tRNA/tmRNA/rRNA uracil-C5-methylase, TrmA/RlmC/RlmD family (COG2265; EC 2.1.1.35;EC 2.1.1.189;EC 2.1.1.190): H7849_RS04515 (WP_186744499.1, 422 aa)
  uridine(54) in tRNA + S-adenosyl-L-methionine = 5-methyluridine(54) in tRNA + S-adenosyl-L-homocysteine + H(+); uridine(747) in 23S rRNA + S-adenosyl-L-methionine = 5-methyluridine(747) in 23S rRNA + S-adenosyl-L-homocysteine + H(+); uridine(1939) in 23S rRNA + S-adenosyl-L-methionine = 5-methyluridine(1939) in 23S rRNA + S-adenosyl-L-homocysteine + H(+)
- TrmFO, Folate-dependent tRNA-U54 methylase TrmFO/GidA (COG1206; EC 2.1.1.74): H7849_RS05255 (WP_186744741.1, 447 aa)
  (1) uridine(54) in tRNA + (6R)-5,10-methylene-5,6,7,8-tetrahydrofolate + NADH + H(+) = 5-methyluridine(54) in tRNA + (6S)-5,6,7,8-tetrahydrofolate + NAD(+). (2) uridine(54) in tRNA + (6R)-5,10-methylene-5,6,7,8-tetrahydrofolate + NADPH + H(+) = 5-methyluridine(54) in tRNA + (6S)-5,6,7,8-tetrahydrofolate + NADP(+)
- TrmJ, tRNA-C32,U32 (ribose-2'-O)-methylase TrmJ or a related methyltransferase (COG0565; EC 2.1.1.200): H7849_RS20300 (WP_186741995.1, 250 aa)
  (1) cytidine(32) in tRNA + S-adenosyl-L-methionine = 2'-O-methylcytidine(32) in tRNA + S-adenosyl-L-homocysteine + H(+). (2) uridine(32) in tRNA + S-adenosyl-L-methionine = 2'-O-methyluridine(32) in tRNA + S-adenosyl-L-homocysteine + H(+)
- Dcm, tRNA-C38 C5-methylase DNMT2/TRDMT1 (COG0270; EC 2.1.1.204): H7849_RS17130 (WP_186740975.1, 374 aa)
  cytidine(38) in tRNA + S-adenosyl-L-methionine = 5-methylcytidine(38) in tRNA + S-adenosyl-L-homocysteine + H(+)
- CmoB, tRNA-U34 carboxymethyltransferase CmoB (COG0500; EC 2.5.1.-): H7849_RS20350 (WP_186742013.1, 170 aa), H7849_RS22985 (WP_186742820.1, 306 aa)
- CmoM, tRNA-U34 5-carboxymethoxyuridine methylase CmoM (COG2227; EC:2.1.1.-): H7849_RS16825 (WP_186740881.1, 308 aa), H7849_RS20755 (WP_186742139.1, 204 aa), H7849_RS25525 (WP_186743256.1, 493 aa)
- TapT, tRNA-U47 aminocarboxypropyltransferase TapT (COG1187; EC:2.5.1.25): H7849_RS24405 (WP_186743057.1, 291 aa)
  a uridine in tRNA + S-adenosyl-L-methionine = a 3-[(3S)-3-amino-3-carboxypropyl]uridine in tRNA + S-methyl-5'-thioadenosine + H(+)
- TrmN6, tRNA1(Val) A37 N6-methylase TrmN6 (COG4123; EC 2.1.1.223): H7849_RS19960 (WP_251106372.1, 395 aa)
  adenosine(37) in tRNA1(Val) + S-adenosyl-L-methionine = N(6)-methyladenosine(37) in tRNA1(Val) + S-adenosyl-L-homocysteine + H(+)
- TrmO, tRNA (Thr-GGU) A37 N6-methylase (COG1720; EC 2.1.1.-): H7849_RS08030 (WP_186745541.1, 152 aa)
- TrmR, tRNA 5-hydroxyU34 O-methylase TrmR/YrrM (COG4122; EC 2.1.1.-): H7849_RS04795 (WP_251106613.1, 213 aa), H7849_RS19830 (WP_186741857.1, 284 aa), H7849_RS24815 (WP_186743128.1, 222 aa)
- TruA, tRNA-U38,U39,U40 pseudouridine synthase TruA (COG0101; EC 5.4.99.12): H7849_RS09000 (WP_186745837.1, 276 aa)
  uridine(38/39/40) in tRNA = pseudouridine(38/39/40) in tRNA
- TruB, tRNA-U55 pseudouridine synthase TruB (COG0130; EC 5.4.99.25): H7849_RS05375 (WP_186744772.1, 290 aa)
  uridine(55) in tRNA = pseudouridine(55) in tRNA
Not found in this genome: MiaE (COG4445), TcdA (COG1179), Bud32 (COG3642), Pcc1 (COG2892), Trm11 (COG1041), TrmB (COG0220), MnmC (COG4121), CCA1 (COG1746), Cgi121 (COG1617), Pus10 (COG1258), SEN2 (COG1676), SelU (COG2603), Tan1 (COG1818), Thg1 (COG4021), TiaS (COG1571), TmcA (COG1444), TmcAL (COG1323), Trl1 (COG5324), Trm5 (COG2520), Trm7 (COG0293), TrmK (COG2384), TrmL (COG0219), TrmY (COG1901), Trm1 (COG1867), Trm10 (COG2419), Trm14 (COG0116), TruD (COG0585), Tyw1 (COG0731), Tyw3 (COG1590),  (COG2117)
